Cyanoamino acid metabolism - Pseudomonas tremae
KEGG pathway ptre00460
Organism: Pseudomonas tremae (Prokaryotes > Bacteria > other Gammaproteobacteria > Pseudomonas)
Projected from a reference pathway through KEGG orthologs, so not all of it need apply to this organism.
Only part of this genome's gene assignments is listed here.
Class: Metabolism > Metabolism of other amino acids

Reactions:
- L-Asparagine => L-Aspartate. L-Asparagine + H2O <=> L-Aspartate + Ammonia (R00485, EC 3.5.1.1). Catalysed by L-asparaginase: I9H09_00590.
- 3-Cyano-L-alanine => gamma-Glutamyl-beta-cyanoalanine. 3-Cyano-L-alanine + L-Glutamate <=> gamma-Glutamyl-beta-cyanoalanine + H2O (R03970, EC 2.3.2.2). Catalysed by gamma-glutamyltranspeptidase / glutathione hydrolase: ggt (I9H09_02480).
- 3-Aminopropiononitrile => gamma-Glutamyl-beta-aminopropiononitrile. 3-Aminopropiononitrile + L-Glutamate <=> gamma-Glutamyl-beta-aminopropiononitrile + H2O (R03971, EC 2.3.2.2). Catalysed by gamma-glutamyltranspeptidase / glutathione hydrolase: ggt.
- Dhurrin => (S)-4-Hydroxymandelonitrile. Dhurrin + H2O <=> (S)-4-Hydroxymandelonitrile + beta-D-Glucose (R10035, EC 3.2.1.21). Catalysed by beta-glucosidase: I9H09_10970.
- Glycine <=> L-Serine. 5,10-Methylenetetrahydrofolate + Glycine + H2O <=> Tetrahydrofolate + L-Serine (R00945, EC 2.1.2.1). Catalysed by glycine hydroxymethyltransferase: I9H09_20335, I9H09_23065.
- Prunasin => Mandelonitrile. Prunasin + H2O <=> Mandelonitrile + D-Glucose (R02558, EC 3.2.1.21). Catalysed by beta-glucosidase: I9H09_10970.
- Amygdalin => Prunasin. Prunasin + D-Glucose <=> Amygdalin + H2O (R02985, EC 3.2.1.21). Catalysed by beta-glucosidase: I9H09_10970.
- Lotaustralin => (2R)-2-Hydroxy-2-methylbutanenitrile. Lotaustralin + H2O <=> (2R)-2-Hydroxy-2-methylbutanenitrile + beta-D-Glucose (R10039, EC 3.2.1.21). Catalysed by beta-glucosidase: I9H09_10970.
- Linamarin => Acetone cyanohydrin. Linamarin + H2O <=> Acetone cyanohydrin + beta-D-Glucose (R10040, EC 3.2.1.21). Catalysed by beta-glucosidase: I9H09_10970.
